Terpenoid backbone biosynthesis - Tenacibaculum singaporense
KEGG pathway tsig00900
Organism: Tenacibaculum singaporense (Prokaryotes > Bacteria > Bacteroidota > Tenacibaculum)
The steps and any description are KEGG's general ones. This genome's genes are matched to them by orthology.
Class: Metabolism > Metabolism of terpenoids and polyketides

Terpenoids, also known as isoprenoids, are a large class of natural products consisting of isoprene (C5) units. There are two biosynthetic pathways, the mevalonate pathway and the non-mevalonate pathway or the MEP/DOXP pathway, for the terpenoid building blocks: isopentenyl diphosphate (IPP) and dimethylallyl diphosphate (DMAPP). The action of prenyltransferases then generates higher-order building blocks: geranyl diphosphate (GPP), farsenyl diphosphate (FPP), and geranylgeranyl diphosphate (GGPP), which are the precursors of monoterpenoids (C10), sesquiterpenoids (C15), and diterpenoids (C20), respectively. Condensation of these building blocks gives rise to the precursors of sterols (C30) and carotenoids (C40). The MEP/DOXP pathway is absent in higher animals and fungi, but in green plants the MEP/DOXP and mevalonate pathways co-exist in separate cellular compartments. The MEP/DOXP pathway, operating in the plastids, is responsible for the formation of essential oil monoterpenes and linalyl acetate, some sesquiterpenes, diterpenes, and carotenoids and phytol. The mevalonate pathway, operating in the cytosol, gives rise to triterpenes, sterols, and most sesquiterpenes.

C10-C20 isoprenoid biosynthesis, bacteria (module M00364, complete in this genome)
1) Dimethylallyl diphosphate + Isopentenyl diphosphate => Geranyl diphosphate. Dimethylallyl diphosphate + Isopentenyl diphosphate <=> Diphosphate + Geranyl diphosphate (R01658, EC 2.5.1.1). Catalysed by geranylgeranyl diphosphate synthase, type II: D6T69_00635.
2) Geranyl diphosphate + Isopentenyl diphosphate => trans,trans-Farnesyl diphosphate. Geranyl diphosphate + Isopentenyl diphosphate <=> Diphosphate + trans,trans-Farnesyl diphosphate (R02003, EC 2.5.1.10). Catalysed by geranylgeranyl diphosphate synthase, type II: D6T69_00635.
3) trans,trans-Farnesyl diphosphate + Isopentenyl diphosphate => Geranylgeranyl diphosphate. trans,trans-Farnesyl diphosphate + Isopentenyl diphosphate <=> Diphosphate + Geranylgeranyl diphosphate (R02061, EC 2.5.1.29). Catalysed by geranylgeranyl diphosphate synthase, type II: D6T69_00635.

C5 isoprenoid biosynthesis, mevalonate pathway (module M00095, partly present)
1) Acetyl-CoA <=> Acetoacetyl-CoA. 2 Acetyl-CoA <=> CoA + Acetoacetyl-CoA (R00238, EC 2.3.1.9). Catalysed by acetyl-CoA C-acetyltransferase: D6T69_06775.
2) Acetoacetyl-CoA + Acetyl-CoA => (S)-3-Hydroxy-3-methylglutaryl-CoA. Reaction R01978. No gene is listed for this step.
3) (S)-3-Hydroxy-3-methylglutaryl-CoA => (R)-Mevalonate. Reaction R02082. No gene is listed for this step.
4) (R)-Mevalonate => (R)-5-Phosphomevalonate. ATP + (R)-Mevalonate <=> ADP + (R)-5-Phosphomevalonate (R02245, EC 2.7.1.36). Catalysed by mevalonate kinase: D6T69_05235.
5) (R)-5-Phosphomevalonate => (R)-5-Diphosphomevalonate. Reaction R03245. No gene is listed for this step.
6) (R)-5-Diphosphomevalonate => Isopentenyl diphosphate. ATP + (R)-5-Diphosphomevalonate <=> ADP + Orthophosphate + Isopentenyl diphosphate + CO2 (R01121, EC 4.1.1.33). Catalysed by diphosphomevalonate decarboxylase: D6T69_05245.
7) Isopentenyl diphosphate <=> Dimethylallyl diphosphate (R01123, EC 5.3.3.2). Catalysed by isopentenyl-diphosphate Delta-isomerase: D6T69_10665, D6T69_11605.

Further reactions
* (S)-3-Hydroxy-3-methylglutaryl-CoA <=> (R)-Mevalonate. (R)-Mevalonate + CoA + 2 NAD+ <=> (S)-3-Hydroxy-3-methylglutaryl-CoA + 2 NADH + 2 H+ (R02081, EC 1.1.1.88). Catalysed by hydroxymethylglutaryl-CoA reductase: D6T69_05300.
* D-Glyceraldehyde 3-phosphate + Pyruvate <=> 1-Deoxy-D-xylulose 5-phosphate. Pyruvate + D-Glyceraldehyde 3-phosphate <=> 1-Deoxy-D-xylulose 5-phosphate + CO2 (R05636, EC 2.2.1.7). Catalysed by 1-deoxy-D-xylulose-5-phosphate synthase: dxs (D6T69_03285).
* trans,trans-Farnesyl diphosphate => di-trans,poly-cis-Undecaprenyl diphosphate. trans,trans-Farnesyl diphosphate + 8 Isopentenyl diphosphate <=> di-trans,poly-cis-Undecaprenyl diphosphate + 8 Diphosphate (R06447, EC 2.5.1.31). Catalysed by undecaprenyl diphosphate synthase: D6T69_15810.
* trans,trans-Farnesyl diphosphate => all-trans-Octaprenyl diphosphate. trans,trans-Farnesyl diphosphate + 5 Isopentenyl diphosphate <=> all-trans-Octaprenyl diphosphate + 5 Diphosphate (R09248, EC 2.5.1.90). Catalysed by octaprenyl-diphosphate synthase: D6T69_15330.

Compounds on the reference map, across all species
Pyruvate; Acetyl-CoA; D-Glyceraldehyde 3-phosphate; Isopentenyl diphosphate; Dimethylallyl diphosphate; Acetoacetyl-CoA; Geranyl diphosphate; Geranylgeranyl diphosphate; (S)-3-Hydroxy-3-methylglutaryl-CoA; (R)-Mevalonate; trans,trans-Farnesyl diphosphate; (R)-5-Phosphomevalonate; (2E,6E)-Farnesol; (R)-5-Diphosphomevalonate; all-trans-Hexaprenyl diphosphate; cis-1,4-Polyisoprene; 2-trans,6-trans-Farnesal; all-trans-Nonaprenyl diphosphate; all-trans-Octaprenyl diphosphate; all-trans-Heptaprenyl diphosphate; Protein C-terminal S-farnesyl-L-cysteine; di-trans,poly-cis-Undecaprenyl diphosphate; Protein C-terminal S-farnesyl-L-cysteine methyl ester; Phytyl diphosphate; ditrans,polycis-Polyprenyl diphosphate; Polyprenol; 2-C-Methyl-D-erythritol 4-phosphate; 4-(Cytidine 5'-diphospho)-2-C-methyl-D-erythritol; 2-Phospho-4-(cytidine 5'-diphospho)-2-C-methyl-D-erythritol; 1-Deoxy-D-xylulose 5-phosphate; 2-C-Methyl-D-erythritol 2,4-cyclodiphosphate; 1-Hydroxy-2-methyl-2-butenyl 4-diphosphate; Isoprene; 2-cis,6-trans-Farnesyl diphosphate; all-trans-Decaprenyl diphosphate; trans,octacis-Decaprenyl diphosphate; Farnesylcysteine; 2-cis,6-cis-Farnesyl diphosphate; tritrans,heptacis-Undecaprenyl diphosphate; trans,polycis-Polyprenyl diphosphate; S-Farnesyl protein; trans,trans-Farnesyl phosphate; Isopentenyl phosphate; (R)-Mevalonate 3-phosphate; (R)-Mevalonate 3,5-bisphosphate; trans-Anhydromevalonate 5-phosphate

Modules complete in this genome
* C10-C20 isoprenoid biosynthesis, bacteria (M00364)

Related pathways
* Glycolysis / Gluconeogenesis; Ubiquinone and other terpenoid-quinone biosynthesis; Cysteine and methionine metabolism; Carotenoid biosynthesis
